AGORA2 Coprococcus comes ERR1022382: Starch and sucrose metabolism
Organism: Coprococcus comes ERR1022382
23 reactions and 12 genes.

reaction | equation | compartment | EC | gene rule | PMID
Alpha-Amylase, Extracellular (Strch1 -> Strch2) | 8 H2O + starch, structure 1 (1,6-{7[1,4-Glc], 4[1,4-Glc]}) -> 8 D-glucose + starch, structure 2 (1,6-{2[1,4-Glc], [1,4-Glc]}) | extracellular space | - | - | -
Oligo-1, 6-Glucosidase (Strch2 ->Strch3), Extracellular | H2O + starch, structure 2 (1,6-{2[1,4-Glc], [1,4-Glc]}) -> D-glucose + Maltose | extracellular space | - | - | -
1,4-beta-D-Glucan glucohydrolase | cellobiose + H2O -> 2 D-glucose | cytosol | 3.2.1.21 | ERR1022382.contigs.RAST.CDS.2455 or ERR1022382.contigs.RAST.CDS.1510 | -
beta-glucosidase (methyl-alpha-D-glucoside) | H2O + alpha-Methyl-D-glucoside <-> D-glucose + methanol | cytosol | 3.2.1.21 | ERR1022382.contigs.RAST.CDS.1510 or ERR1022382.contigs.RAST.CDS.2455 | -
beta-glucosidase | H2O + beta-Methylglucoside <-> D-glucose + methanol | cytosol | 3.2.1.21 | ERR1022382.contigs.RAST.CDS.2455 or ERR1022382.contigs.RAST.CDS.1510 | -
Maltose phosphorylase | Maltose + phosphate <-> beta D-Glucose 1-phosphate + D-glucose | cytosol | 2.4.1.8 | ERR1022382.contigs.RAST.CDS.1058 and ERR1022382.contigs.RAST.CDS.1058 | -
alpha,alpha-Trehalose:orthophosphate beta-D-glucosyltransferase | phosphate + Trehalose <-> beta D-Glucose 1-phosphate + D-glucose | cytosol | 2.4.1.64 | ERR1022382.contigs.RAST.CDS.1058 and ERR1022382.contigs.RAST.CDS.1058 | -
Maltodextrin glucosidase (dextrin) | Dextrin + 5 H2O -> 6 D-glucose | cytosol | 3.2.1.20 | ERR1022382.contigs.RAST.CDS.2522 or ERR1022382.contigs.RAST.CDS.2521 or ERR1022382.contigs.RAST.CDS.936 | -
beta-fructofuranosidase | H2O + Sucrose 6-phosphate -> D-Fructose + D-Glucose 6-phosphate | cytosol | 3.2.1.26 | ERR1022382.contigs.RAST.CDS.327 | -
glycogen synthase (ADPGlc) | ADP alpha-D-glucoside(2-) -> ADP + Glycogen + H+ | cytosol | 2.4.1.21 | ERR1022382.contigs.RAST.CDS.1286 | -
glycogen phosphorylase | Glycogen + phosphate -> D-Glucose 1-phosphate | cytosol | - | ERR1022382.contigs.RAST.CDS.1913 or ERR1022382.contigs.RAST.CDS.243 | -
Isomaltose 6-alpha-D-glucanohydrolase | H2O + Isomaltose, Brachiose -> 2 D-glucose | cytosol | 3.2.1.10 | ERR1022382.contigs.RAST.CDS.936 or ERR1022382.contigs.RAST.CDS.2521 or ERR1022382.contigs.RAST.CDS.2522 | -
maltose-6-phosphate hydrolase | H2O + Maltose 6-phosphate -> D-Glucose 6-phosphate + D-glucose | cytosol | 3.2.1.122 | - | -
Amylomaltase (maltotriose) | Maltose + maltotriose -> D-glucose + Maltotetraose | cytosol | 2.4.1.25 | ERR1022382.contigs.RAST.CDS.1915 | -
Amylomaltase (maltotetraose) | Maltose + Maltotetraose -> D-glucose + maltopentaose | cytosol | 2.4.1.25 | ERR1022382.contigs.RAST.CDS.1915 | -
Amylomaltase (maltopentaose) | Maltose + maltopentaose -> D-glucose + Maltohexaose | cytosol | 2.4.1.25 | ERR1022382.contigs.RAST.CDS.1915 | -
Amylomaltase (maltohexaose) | Maltose + Maltohexaose -> D-glucose + maltoheptaose | cytosol | 2.4.1.25 | ERR1022382.contigs.RAST.CDS.1915 | -
Maltodextrin glucosidase (maltoheptaose) | H2O + maltoheptaose -> D-glucose + Maltohexaose | cytosol | 3.2.1.1 | ERR1022382.contigs.RAST.CDS.2522 or ERR1022382.contigs.RAST.CDS.2521 or ERR1022382.contigs.RAST.CDS.936 | -
Maltodextrin glucosidase (maltohexaose) | H2O + Maltohexaose -> D-glucose + maltopentaose | cytosol | 3.2.1.1 | ERR1022382.contigs.RAST.CDS.936 or ERR1022382.contigs.RAST.CDS.2521 or ERR1022382.contigs.RAST.CDS.2522 | -
Maltodextrin glucosidase (maltopentaose) | H2O + maltopentaose -> D-glucose + Maltotetraose | cytosol | 3.2.1.1 | ERR1022382.contigs.RAST.CDS.2521 or ERR1022382.contigs.RAST.CDS.2522 or ERR1022382.contigs.RAST.CDS.936 | -
Maltodextrin glucosidase (maltotetraose) | H2O + Maltotetraose -> D-glucose + maltotriose | cytosol | 3.2.1.1 | ERR1022382.contigs.RAST.CDS.936 or ERR1022382.contigs.RAST.CDS.2521 or ERR1022382.contigs.RAST.CDS.2522 | -
Maltodextrin Glucosidase (Maltotriose) | H2O + maltotriose -> D-glucose + Maltose | cytosol | 3.2.1.20 | ERR1022382.contigs.RAST.CDS.2522 or ERR1022382.contigs.RAST.CDS.2521 or ERR1022382.contigs.RAST.CDS.936 | -
Alpha-Glucosidase | H2O + Maltose -> 2 D-glucose | cytosol | 3.2.1.20 | (ERR1022382.contigs.RAST.CDS.936 or ERR1022382.contigs.RAST.CDS.2521 or ERR1022382.contigs.RAST.CDS.2522) or ERR1022382.contigs.RAST.CDS.935 | -